Glycerophospholipid metabolism in Cognaticolwellia beringensis

Class: Membrane lipid metabolism. Proteins placed by automatic annotation (unreviewed entries).

Member: glycerol-3-phosphate dehydrogenase [NAD(P)(+)] (EC 1.1.1.94); glycerol-3-phosphate dehydrogenase (NAD(+)) (EC 1.1.1.8). Genes: gpsA (B5D82_09710, A0A222G884)
  sn-glycerol 3-phosphate + NAD(+) = dihydroxyacetone phosphate + NADH + H(+) [RHEA:11092]
  sn-glycerol 3-phosphate + NADP(+) = dihydroxyacetone phosphate + NADPH + H(+) [RHEA:11096]
